RNA biosynthesis > RNA polymerase II-dependent transcription > transcription elongation > PAF1C transcription initiation and elongation complex > component VIP4/LEO1
Actinidia chinensis, MapMan bin assignment (PLAZA 5.0)

Identifier: 15.3.5.1.2
Parent bin: RNA biosynthesis > RNA polymerase II-dependent transcription > transcription elongation > PAF1C transcription initiation and elongation complex

Genes assigned to this bin (3):
- Actinidia04835
- Actinidia21317
- Actinidia25779
